A KEGG organism pathway
Organism: Ornithobacterium rhinotracheale DSM 15997 (Prokaryotes > Bacteria > Bacteroidota > Ornithobacterium)
Derived from the reference map by orthology, which does not show that the pathway is active here.

Reaction sequence 1
Step 1: UMP <=> UDP. ATP + UMP <=> ADP + UDP (R00158, EC 2.7.4.22). Catalysed by uridylate kinase: Ornrh_0195.
Step 2: UDP <=> UTP. ATP + UDP <=> ADP + UTP (R00156, EC 2.7.4.6). Catalysed by nucleoside-diphosphate kinase: Ornrh_2071.
Step 3: UTP => CTP. ATP + UTP + Ammonia <=> ADP + Orthophosphate + CTP (R00571, EC 6.3.4.2). Catalysed by CTP synthase: Ornrh_0026. Alternatively: ATP + UTP + L-Glutamine + H2O <=> ADP + Orthophosphate + CTP + L-Glutamate (R00573, EC 6.3.4.2). Catalysed by CTP synthase: Ornrh_0026.
Step 4: CTP <=> CDP. ATP + CDP <=> ADP + CTP (R00570, EC 2.7.4.6). Catalysed by nucleoside-diphosphate kinase: Ornrh_2071.

Reaction sequence 2
Step 1: ADP => dADP. dADP + Thioredoxin disulfide + H2O <=> Thioredoxin + ADP (R02017, EC 1.17.4.1). Catalysed by ribonucleoside-diphosphate reductase alpha chain: Ornrh_1389; ribonucleoside-diphosphate reductase beta chain: Ornrh_1387.
Step 2: dADP => dATP. ATP + dADP <=> ADP + dATP (R01137, EC 2.7.4.6). Catalysed by nucleoside-diphosphate kinase: Ornrh_2071.
Step 3: New starting compound: GDP => dGDP. dGDP + Thioredoxin disulfide + H2O <=> GDP + Thioredoxin (R02019, EC 1.17.4.1). Catalysed by ribonucleoside-diphosphate reductase alpha chain: Ornrh_1389; ribonucleoside-diphosphate reductase beta chain: Ornrh_1387.
Step 4: dGDP => dGTP. ATP + dGDP <=> ADP + dGTP (R01857, EC 2.7.4.6). Catalysed by nucleoside-diphosphate kinase: Ornrh_2071.
Step 5: New starting compound: CDP => dCDP. dCDP + Thioredoxin disulfide + H2O <=> Thioredoxin + CDP (R02024, EC 1.17.4.1). Catalysed by ribonucleoside-diphosphate reductase alpha chain: Ornrh_1389; ribonucleoside-diphosphate reductase beta chain: Ornrh_1387.
Step 6: dCDP <=> dCTP. ATP + dCDP <=> ADP + dCTP (R02326, EC 2.7.4.6). Catalysed by nucleoside-diphosphate kinase: Ornrh_2071.
Step 7: New starting compound: UDP => dUDP. dUDP + Thioredoxin disulfide + H2O <=> Thioredoxin + UDP (R02018, EC 1.17.4.1). Catalysed by ribonucleoside-diphosphate reductase alpha chain: Ornrh_1389; ribonucleoside-diphosphate reductase beta chain: Ornrh_1387.
Step 8: dUDP <=> dUTP. ATP + dUDP <=> ADP + dUTP (R02331, EC 2.7.4.6). Catalysed by nucleoside-diphosphate kinase: Ornrh_2071.

Reaction sequence 3 (genes listed for only part of it)
Step 1: UDP => dUDP. Reaction R02018 (Ornrh_1389, Ornrh_1387), as in step 7 of reaction sequence 2.
Step 2: dUDP <=> dUTP. Reaction R02331 (Ornrh_2071), as in step 8 of reaction sequence 2.
Step 3: dUTP => dUMP. dUTP + H2O <=> dUMP + Diphosphate (R02100, EC 3.6.1.23). Catalysed by dUTP diphosphatase: Ornrh_1729.
Step 4: dUMP => dTMP. dUMP + 5,10-Methylenetetrahydrofolate <=> Dihydrofolate + dTMP (R02101, EC 2.1.1.45). Catalysed by thymidylate synthase: Ornrh_1171, Ornrh_2077.
Step 5: dTMP => dTDP. Reaction R02094. No gene is listed for this step.
Step 6: dTDP <=> dTTP. ATP + dTDP <=> ADP + dTTP (R02093, EC 2.7.4.6). Catalysed by nucleoside-diphosphate kinase: Ornrh_2071.

Further reactions
* (S)-Dihydroorotate <=> Orotate. (S)-Dihydroorotate + Fumarate <=> Orotate + Succinate (R01867, EC 1.3.98.1). Catalysed by dihydroorotate dehydrogenase (fumarate): Ornrh_0688.
* Orotate + 5-Phospho-alpha-D-ribose 1-diphosphate <=> Orotidine 5'-phosphate. Orotidine 5'-phosphate + Diphosphate <=> Orotate + 5-Phospho-alpha-D-ribose 1-diphosphate (R01870, EC 2.4.2.10). Catalysed by uridine monophosphate synthetase: Ornrh_0687.
* Orotidine 5'-phosphate => UMP. Orotidine 5'-phosphate <=> UMP + CO2 (R00965, EC 4.1.1.23). Catalysed by uridine monophosphate synthetase: Ornrh_0687.
* Uracil => UMP. UMP + Diphosphate <=> Uracil + 5-Phospho-alpha-D-ribose 1-diphosphate (R00966, EC 2.4.2.9). Catalysed by uracil phosphoribosyltransferase: Ornrh_2166.
* UMP => Uridine. UMP + H2O <=> Uridine + Orthophosphate (R00963, EC 3.1.3.5). Catalysed by 5'-nucleotidase: Ornrh_1489; 5'/3'-nucleotidase: Ornrh_1617.
* Uridine => UMP. ATP + Uridine <=> ADP + UMP (R00964, EC 2.7.1.48). Catalysed by uridine kinase: Ornrh_1914.
* Uridine => UMP. UTP + Uridine <=> UDP + UMP (R00967). Catalysed by uridine kinase: Ornrh_1914.
* Uridine => UMP. GTP + Uridine <=> GDP + UMP (R00968, EC 2.7.1.48). Catalysed by uridine kinase: Ornrh_1914.
* Uridine => UMP. ITP + Uridine <=> IDP + UMP (R00970). Catalysed by uridine kinase: Ornrh_1914.
* Uridine <=> Uracil. Uridine + Orthophosphate <=> Uracil + alpha-D-Ribose 1-phosphate (R01876, EC 2.4.2.3). Catalysed by uridine phosphorylase: Ornrh_1289.
* Uridine => UMP. dGTP + Uridine <=> dGDP + UMP (R01880). Catalysed by uridine kinase: Ornrh_1914.
* Uridine => UMP. dTTP + Uridine <=> dTDP + UMP (R02097). Catalysed by uridine kinase: Ornrh_1914.
* Uridine => UMP. dCTP + Uridine <=> dCDP + UMP (R02327). Catalysed by uridine kinase: Ornrh_1914.
* Uridine => UMP. dUTP + Uridine <=> dUDP + UMP (R02332). Catalysed by uridine kinase: Ornrh_1914.
* dUMP => Deoxyuridine. dUMP + H2O <=> Deoxyuridine + Orthophosphate (R02102, EC 3.1.3.5). Catalysed by 5'-nucleotidase: Ornrh_1489; 5'/3'-nucleotidase: Ornrh_1617.
* Deoxyuridine => dUMP. ATP + Deoxyuridine <=> ADP + dUMP (R02099, EC 2.7.1.21). Catalysed by thymidine kinase: Ornrh_0740.
* Deoxyuridine <=> Uracil. Deoxyuridine + Orthophosphate <=> Uracil + 2-Deoxy-D-ribose 1-phosphate (R02484, EC 2.4.2.3). Catalysed by uridine phosphorylase: Ornrh_1289.
* dTMP => Thymidine. dTMP + H2O <=> Thymidine + Orthophosphate (R01569, EC 3.1.3.5). Catalysed by 5'-nucleotidase: Ornrh_1489; 5'/3'-nucleotidase: Ornrh_1617.
* Thymidine => dTMP. ATP + Thymidine <=> ADP + dTMP (R01567, EC 2.7.1.21). Catalysed by thymidine kinase: Ornrh_0740.
* dTTP => dTMP. dTTP + H2O <=> dTMP + Diphosphate (R11323, EC 3.6.1.-). Catalysed by nucleoside triphosphate pyrophosphatase: Ornrh_0966.
* UTP => UMP. UTP + H2O <=> UMP + Diphosphate (R00662, EC 3.6.1.-). Catalysed by nucleoside triphosphate pyrophosphatase: Ornrh_0966.
* UTP => dUTP. UTP + Formate <=> dUTP + CO2 + H2O (R11635, EC 1.1.98.6). Catalysed by ribonucleoside-triphosphate reductase (formate): Ornrh_1732.
* CTP => CMP. CTP + H2O <=> CMP + Diphosphate (R00515, EC 3.6.1.-). Catalysed by nucleoside triphosphate pyrophosphatase: Ornrh_0966.
* Cytosine => Uracil. Cytosine + H2O <=> Uracil + Ammonia (R00974, EC 3.5.4.1). Catalysed by cytosine/creatinine deaminase: Ornrh_0199.
* Cytidine => CMP. ATP + Cytidine <=> ADP + CMP (R00513, EC 2.7.1.48). Catalysed by uridine kinase: Ornrh_1914.
* CMP => Cytidine. CMP + H2O <=> Cytidine + Orthophosphate (R00511, EC 3.1.3.5). Catalysed by 5'-nucleotidase: Ornrh_1489; 5'/3'-nucleotidase: Ornrh_1617.
* Cytidine => CMP. UTP + Cytidine <=> UDP + CMP (R00516). Catalysed by uridine kinase: Ornrh_1914.
* CMP <=> CDP. ATP + CMP <=> ADP + CDP (R00512, EC 2.7.4.25). Catalysed by CMP/dCMP kinase: Ornrh_2333.
* dCMP => dUMP. dCMP + H2O <=> dUMP + Ammonia (R01663, EC 3.5.4.12). Catalysed by dCMP deaminase: Ornrh_1564.
* dCMP => Deoxycytidine. dCMP + H2O <=> Deoxycytidine + Orthophosphate (R01664, EC 3.1.3.5). Catalysed by 5'-nucleotidase: Ornrh_1489; 5'/3'-nucleotidase: Ornrh_1617.
* Deoxycytidine => dCMP. ATP + Deoxycytidine <=> ADP + dCMP (R01666, EC 2.7.1.74). Catalysed by deoxyadenosine/deoxycytidine kinase: Ornrh_1920.
* dCMP <=> dCDP. ATP + dCMP <=> ADP + dCDP (R01665, EC 2.7.4.25). Catalysed by CMP/dCMP kinase: Ornrh_2333.
* 2'-Deoxy-5-hydroxymethylcytidine-5'-diphosphate => 2'-Deoxy-5-hydroxymethylcytidine-5'-triphosphate. 2'-Deoxy-5-hydroxymethylcytidine-5'-diphosphate + ATP <=> 2'-Deoxy-5-hydroxymethylcytidine-5'-triphosphate + ADP (R00139, EC 2.7.4.6). Catalysed by nucleoside-diphosphate kinase: Ornrh_2071.
* Deoxycytidine => Deoxyuridine. Deoxycytidine + H2O <=> Deoxyuridine + Ammonia (R02485, EC 3.5.4.5). Catalysed by cytidine deaminase: Ornrh_1929.
* Cytidine => CMP. GTP + Cytidine <=> GDP + CMP (R00517, EC 2.7.1.48). Catalysed by uridine kinase: Ornrh_1914.
* Cytidine => CMP. dATP + Cytidine <=> dADP + CMP (R01548). Catalysed by uridine kinase: Ornrh_1914.
* Cytidine => Uridine. Cytidine + H2O <=> Uridine + Ammonia (R01878, EC 3.5.4.5). Catalysed by cytidine deaminase: Ornrh_1929.
* Cytidine => CMP. dGTP + Cytidine <=> dGDP + CMP (R02091). Catalysed by uridine kinase: Ornrh_1914.
* Cytidine => CMP. dCTP + Cytidine <=> dCDP + CMP (R02371). Catalysed by uridine kinase: Ornrh_1914.
* Cytidine => CMP. dUTP + Cytidine <=> dUDP + CMP (R02372). Catalysed by uridine kinase: Ornrh_1914.
* CTP => dCTP. CTP + Formate <=> dCTP + CO2 + H2O (R11636, EC 1.1.98.6). Catalysed by ribonucleoside-triphosphate reductase (formate): Ornrh_1732.
* 5-Methylcytosine => Thymine. 5-Methylcytosine + H2O <=> Thymine + Ammonia (R01411, EC 3.5.4.1). Catalysed by cytosine/creatinine deaminase: Ornrh_0199.
* 3'-UMP => Uridine. 3'-UMP + H2O <=> Uridine + Orthophosphate (R01877, EC 3.1.3.6). Catalysed by 5'/3'-nucleotidase: Ornrh_1617.
* 3'-CMP => Cytidine. 3'-CMP + H2O <=> Cytidine + Orthophosphate (R02370, EC 3.1.3.6). Catalysed by 5'/3'-nucleotidase: Ornrh_1617.

Name of this pathway: Pyrimidine metabolism - Ornithobacterium rhinotracheale DSM 15997
KEGG pathway orh00240
Class: Metabolism > Nucleotide metabolism

Modules complete in this genome
* Pyrimidine ribonucleotide biosynthesis, UMP => UDP/UTP,CDP/CTP (M00052)
* Deoxyribonucleotide biosynthesis, ADP/GDP/CDP/UDP => dATP/dGTP/dCTP/dUTP (M00053)
